Organism: Musa acuminata
Source: MapMan bin assignment (PLAZA 5.0)

Genes assigned to this bin (6):
Ma02_g20550 Ma03_g18790 Ma05_g05710 Ma06_g16850 Ma06_g24340 Ma10_g13700

MapMan bin: RNA processing > messenger ribonucleoparticle (mRNP) export > TREX/THO mRNP trafficking complex > mRNA export adaptor activities > mRNA-binding adaptor (ALY/Tho4)
Identifier: 16.10.1.2.1
Parent bin: RNA processing > messenger ribonucleoparticle (mRNP) export > TREX/THO mRNP trafficking complex > mRNA export adaptor activities
